Autophagy - other - Leishmania enriettii
KEGG pathway lenr04136
Organism: Leishmania enriettii (Eukaryotes > Protists > Euglenozoa > Kinetoplasts)
Genes are placed on KEGG's reference pathway by orthology. The organism may not use every step.
Class: Cellular Processes > Transport and catabolism

Autophagy is a degradative pathway for the removal of cytoplasmic materials in eukaryotic cells, and is characterized by the formation of a double-membrane structure called the autophagosome, either in a housekeeping capacity or during stress and senescence. The process of autophagy could be divided into several stages: induction, vesicle nucleation, elongation and closure, and fusion and digestion. Most essential autophagic machineries are conserved throughout eukaryotes (see map04140 for animals and map04138 for fungi). This map is for other eukaryotes including plants and protists, where autophagy related genes (ATGs) play similar roles in the life cycle. However, autophagy has been relatively less studied in lower eukaryotes.

## Interactions and regulation (reference wiring, genes placed by orthology)
  Key: -> activation, -| inhibition, => induced expression, =| repressed expression, --- binding, -+- dissociation, ..> indirect effect, -/- lost interaction, ... state change.
  CUR178_05056/CUR178_05888 -> 1-Phosphatidyl-D-myo-inositol (phosphorylation)
  CUR178_02527 -> CUR178_06525
  CUR178_02527 -| the complex of CUR178_06525 + Phosphatidylethanolamine
  CUR178_06529 -> CUR178_06525
  CUR178_01783 -> CUR178_06525

## Genes
  CUR178_05056 (94172261): phosphatidylinositol 3-kinase [K00914; EC 2.7.1.137]
  CUR178_05888 (94173077): phosphatidylinositol 3-kinase [K00914; EC 2.7.1.137]
  CUR178_05237 (94172440): serine/threonine-protein phosphatase 2A catalytic subunit [K04382; EC 3.1.3.16]
  CUR178_00674 (94167965): serine/threonine-protein kinase mTOR [K07203; EC 2.7.11.1]
  CUR178_01692 (94168970): serine/threonine-protein kinase mTOR [K07203; EC 2.7.11.1]
  CUR178_01740 (94169018): serine/threonine-protein kinase mTOR [K07203; EC 2.7.11.1]
  CUR178_04545 (94171763): phosphoinositide-3-kinase, regulatory subunit 4 [K08333; EC 2.7.11.1]
  CUR178_06529 (94173705): ubiquitin-like modifier-activating enzyme ATG7 [K08337]
  CUR178_06525 (94173701): GABA(A) receptor-associated protein [K08341]
  CUR178_02527 (94169793): cysteine protease ATG4 [K08342; EC 3.4.22.-]
  CUR178_01783 (94169061): ubiquitin-like-conjugating enzyme ATG3 [K08343]
  CUR178_03503 (94170745): autophagy-related protein 9 [K17907]
